Organism: Gordonia sihwensis NBRC 108236. Proteins placed by automatic annotation (unreviewed entries).

Sub-pathway: L-ectoine from L-aspartate 4-semialdehyde
Step 1 of 3: diaminobutyrate--2-oxoglutarate transaminase (EC 2.6.1.76). Genes: ectB (GSI01S_15_01220, L7LMC2)
  L-2,4-diaminobutanoate + 2-oxoglutarate = L-aspartate 4-semialdehyde + L-glutamate [RHEA:11160]
Step 2 of 3: diaminobutyrate acetyltransferase (EC 2.3.1.178). Genes: ectA (GSI01S_15_01230, L7LMI5)
  L-2,4-diaminobutanoate + acetyl-CoA = (2S)-4-acetamido-2-aminobutanoate + CoA + H(+) [RHEA:16901]
Step 3 of 3: ectoine synthase (EC 4.2.1.108). Genes: ectC (GSI01S_15_01210, L7LKG7)
  (2S)-4-acetamido-2-aminobutanoate = L-ectoine + H2O [RHEA:17281]

Pathway: ectoine biosynthesis (amine and polyamine biosynthesis) in Gordonia sihwensis NBRC 108236.
